# D-Amino acid metabolism - Xanthomonas hortorum pv. gardneri
KEGG pathway xga00470
Organism: Xanthomonas hortorum pv. gardneri (Prokaryotes > Bacteria > other Gammaproteobacteria > Xanthomonas)
Projected from a reference pathway through KEGG orthologs, so not all of it need apply to this organism.
Class: Metabolism > Metabolism of other amino acids

[Hydroxyproline degradation, trans-4-hydroxy-L-proline => 2-oxoglutarate (module M00948, complete in this genome)]
1) Hydroxyproline <=> cis-4-Hydroxy-D-proline (R03296, EC 5.1.1.8). Catalysed by 4-hydroxyproline epimerase: BI317_10040.
2) cis-4-Hydroxy-D-proline => 1-Pyrroline-4-hydroxy-2-carboxylate. cis-4-Hydroxy-D-proline + Acceptor <=> 1-Pyrroline-4-hydroxy-2-carboxylate + Reduced acceptor (R11428, EC 1.5.99.-). Catalysed by D-hydroxyproline dehydrogenase subunit beta: BI317_10045; D-hydroxyproline dehydrogenase subunit alpha: BI317_10055; D-hydroxyproline dehydrogenase subunit gamma: BI317_10050.
3) 1-Pyrroline-4-hydroxy-2-carboxylate => 2,5-Dioxopentanoate. 1-Pyrroline-4-hydroxy-2-carboxylate + H2O <=> 2,5-Dioxopentanoate + Ammonia (R02280, EC 3.5.4.22). Catalysed by 1-pyrroline-4-hydroxy-2-carboxylate deaminase: BI317_10060.
4) 2,5-Dioxopentanoate => 2-Oxoglutarate. 2,5-Dioxopentanoate + NADP+ + H2O <=> 2-Oxoglutarate + NADPH + H+ (R00264, EC 1.2.1.26). Catalysed by 2,5-dioxopentanoate dehydrogenase: BI317_10065.

[Further reactions]
- L-Alanine <=> D-Alanine (R00401, EC 5.1.1.1). Catalysed by alanine racemase: BI317_03655.
- D-Alanine => D-Alanyl-D-alanine. ATP + 2 D-Alanine <=> ADP + Orthophosphate + D-Alanyl-D-alanine (R01150, EC 6.3.2.4). Catalysed by D-alanine-D-alanine ligase: BI317_23565, BI317_04740.
- N-Acetyl-D-glutamate <=> N-Acetyl-L-glutamate (R13097, EC 5.1.1.25). Catalysed by L-Ala-D/L-Glu epimerase / N-acetyl-D-glutamate racemase: BI317_03265.
- D-Phenylalanine => Phenylpyruvate. D-Phenylalanine + H2O + Quinone <=> Phenylpyruvate + Ammonia + Hydroquinone (R01374, EC 1.4.5.1). Catalysed by D-amino-acid dehydrogenase: BI317_03650.
- LL-2,6-Diaminoheptanedioate <=> meso-2,6-Diaminoheptanedioate (R02735, EC 5.1.1.7). Catalysed by diaminopimelate epimerase: BI317_20320.
- meso-2,6-Diaminoheptanedioate => L-Lysine. meso-2,6-Diaminoheptanedioate <=> L-Lysine + CO2 (R00451, EC 4.1.1.20). Catalysed by diaminopimelate decarboxylase: BI317_17930; bifunctional diaminopimelate decarboxylase / aspartate kinase: BI317_14845.

[Modules complete in this genome]
- Hydroxyproline degradation, trans-4-hydroxy-L-proline => 2-oxoglutarate (M00948)
